A KEGG organism pathway
Organism: Cariama cristata (Red-legged seriema) (Eukaryotes > Animals > Birds > Cariamiformes)
Derived from the reference map by orthology, which does not show that the pathway is active here.

Genes:
- AAAS (104159563): LOW QUALITY PROTEIN: aladin [K14320]
- NUP42 (104167960): nucleoporin-like protein 2 [K14321]
- GLE1 (104154519): nucleoporin GLE1 [K18723]
- DDX19B (104169510): ATP-dependent RNA helicase DDX19B isoform X1 [K18655; EC 5.6.2.7]
- RAE1 (104162361): mRNA export factor [K14298]
- NUP98 (104155183): nuclear pore complex protein Nup98-Nup96 [K14297]
- NUP214 (104159380): nuclear pore complex protein Nup214 [K14317]
- NUP88 (104166972): nuclear pore complex protein Nup88 [K14318]
- RANGAP1 (104159860): ran GTPase-activating protein 1 [K14319]
- UBE2I (104158547): SUMO-conjugating enzyme UBC9 [K10577]
- SUMO2 (104156688): small ubiquitin-related modifier 2 [K12160]
- SUMO1 (104156532): small ubiquitin-related modifier 1 [K12160]
- NUP160 (104162720): nuclear pore complex protein Nup160 [K14303]
- NUP85 (104164265): LOW QUALITY PROTEIN: nuclear pore complex protein Nup85 [K14304]
- SEC13 (104166317): protein SEC13 homolog [K14004]
- NUP107 (104159784): nuclear pore complex protein Nup107 [K14301]
- NUP133 (104166922): nuclear pore complex protein Nup133 [K14300]
- SEH1L (104155652): nucleoporin SEH1 [K14299]
- NUP43 (104158256): nucleoporin Nup43 [K14305]
- NUP37 (104160907): nucleoporin Nup37 [K14302]
- 104167879: LOW QUALITY PROTEIN: protein ELYS-like [K25129]
- NUP58 (104168625): LOW QUALITY PROTEIN: nucleoporin p58/p45 [K14307]
- NUP54 (104157704): LOW QUALITY PROTEIN: nucleoporin p54 [K14308]
- 104159162: nuclear pore complex protein Nup205 [K14310]
- 104168081: nuclear pore complex protein Nup205-like [K14310]
- NUP188 (104154646): nucleoporin NUP188 homolog [K14311]
- NUP155 (104154870): nuclear pore complex protein Nup155 isoform X1 [K14312]
- NUP93 (104161741): nuclear pore complex protein Nup93 [K14309]
- NUP35 (104158313): nucleoporin NUP53 isoform X1 [K14313]
- NDC1 (104158395): nucleoporin NDC1 [K14315]
- POM121 (104168073): nuclear envelope pore membrane protein POM 121 [K14316]
- TMEM33 (104166403): transmembrane protein 33 [K20724]
- 104163107: nucleoprotein TPR-like [K09291]
- NUP50 (104155525): nuclear pore complex protein Nup50 [K14295]
- NUP153 (104154984): nuclear pore complex protein Nup153 [K14296]
- SENP2 (104168468): LOW QUALITY PROTEIN: sentrin-specific protease 2 [K03345; EC 3.4.22.68]
- KPNA1 (104160810): importin subunit alpha-5 [K23940]
- KPNA2 (104154975): importin subunit alpha-1 [K15043]
- 104155559: importin subunit alpha-5-like [K15043]
- KPNA3 (104159350): importin subunit alpha-4 [K23583]
- KPNA4 (104163224): importin subunit alpha-3 [K23583]
- KPNA6 (104155463): importin subunit alpha-7 isoform X1 [K15042]
- KPNA5 (104155386): importin subunit alpha-6 [K15042]
- KPNB1 (104164584): importin subunit beta-1 isoform X1 [K14293]
- 104154716: transportin-1 [K18752]
- TNPO3 (104159028): transportin-3 [K15436]
- 104167181: importin-5 [K20222]
- 104160079: LOW QUALITY PROTEIN: importin-7-like [K20223]
- 104159250: importin-8-like [K18755]
- IPO9 (104161091): importin-9 [K20224]
- IPO11 (104159722): LOW QUALITY PROTEIN: importin-11 [K25201]
- IPO13 (104169232): LOW QUALITY PROTEIN: importin-13 [K25202]
- SNUPN (104169202): snurportin-1 [K13151]
- XPO1 (104166180): exportin-1 [K14290]
- CSE1L (104154987): exportin-2 [K18423]
- XPOT (104155228): exportin-T [K14288]
- XPO4 (104161887): exportin-4 [K25203]
- XPO5 (104168651): exportin-5 [K14289]
- XPO6 (104162222): exportin-6 [K25204]
- XPO7 (104161002): exportin-7 [K18460]
- 104166128: ran-binding protein 17-like [K24115]
- RAN (104159429): GTP-binding nuclear protein Ran [K07936]
- EEF1A1 (104165557): elongation factor 1-alpha 1 [K03231]
- EEF1A2 (104165630): elongation factor 1-alpha 2 [K03231]
- PHAX (104163115): phosphorylated adapter RNA export protein [K14291]
- 104155830: nuclear cap-binding protein subunit 1-like [K12882]
- NCBP2 (104168562): nuclear cap-binding protein subunit 2 [K12883]
- 104161256: nuclear cap-binding protein subunit 2-like [K12883]
- NMD3 (104154616): 60S ribosomal export protein NMD3 [K07562]
- RBM8A (104158882): RNA-binding protein 8A [K12876]
- 104156488: protein mago nashi homolog [K12877]
- CASC3 (104158879): LOW QUALITY PROTEIN: protein CASC3 [K14323]
- EIF4A3 (104162961): eukaryotic initiation factor 4A-III [K13025; EC 5.6.2.7]
- SAP18 (104156525): histone deacetylase complex subunit SAP18 [K14324]
- RNPS1 (104162621): RNA-binding protein with serine-rich domain 1 [K14325]
- PNN (104155300): pinin [K13114]
- ALYREF (104156245): THO complex subunit 4 [K12881]
- 104162106: regulator of nonsense transcripts 1-like [K14326; EC 5.6.2.5, 5.6.2.3]
- UPF2 (104166915): regulator of nonsense transcripts 2 [K14327]
- UPF3B (104158243): regulator of nonsense transcripts 3B [K14328]
- UPF3A (104163764): regulator of nonsense transcripts 3A [K14328]
- NXT2 (104156219): NTF2-related export protein 2 [K14285]
- SRRM1 (104162346): serine/arginine repetitive matrix protein 1 [K13171]
- THOC5 (104162592): THO complex subunit 5 homolog [K13174]
- THOC7 (104156470): THO complex subunit 7 homolog [K13176]
- THOC3 (104157084): LOW QUALITY PROTEIN: THO complex subunit 3 [K12880]

Name of this pathway: Nucleocytoplasmic transport - Cariama cristata (Red-legged seriema)
KEGG pathway ccri03013
Class: Genetic Information Processing > Translation

The exchange of molecules between the nucleus and cytoplasm is mediated through nuclear pore complexes (NPCs) embedded in the nuclear envelope. The NPC is composed of highly conserved, distinct structural modules: the inner pore ring, the cytoplasmic and nuclear rings as well as the cytoplasmic filaments and the nuclear basket. Nuclear transport receptors (e.g. importins and exportins) mediate translocation of cargos through the NPC. Cargo proteins harbouring a nuclear export signal (NES) bind to exportins and Ran-GTP to form an export complex in the nucleoplasm. Nuclear export of bulk mRNA is provided by the non-karyopherin transport proteins TAP-p15 in a Ran-GTP-independent manner. Several EJC factors are known to function in mRNA export.
